AMP biosynthesis via salvage pathway in Capnocytophaga ochracea DSM 7271

Class: Purine metabolism. Proteins placed by automatic annotation (unreviewed entries).

Sub-pathway: AMP from ADP
Step 1 of 1: adenylate kinase (EC 2.7.4.3). Genes: adk (Coch_0490, C7M6Z9)
  AMP + ATP = 2 ADP [RHEA:12973]

Sub-pathway: AMP from adenine
Step 1 of 1: adenine phosphoribosyltransferase (EC 2.4.2.7). Genes: apt (Coch_1719, C7M7S0)
  AMP + diphosphate = 5-phospho-alpha-D-ribose 1-diphosphate + adenine [RHEA:16609]
